# CAV1
Organism: Homo sapiens
Evidence: text mining, prediction, high-throughput screens or automatic expansion of pathway diagrams; not curated as such by hand
Identifier: Q03135
Protein name: Caveolin-1

Text-mined or predicted regulation:
IL6 (Interleukin-6) acts on CAV1 [REACH; PMID 25748795, 27773804]
AKT1 (RAC-alpha serine/threonine-protein kinase) acts on CAV1 [REACH; PMID 30024792]
ALB (Albumin) acts on CAV1 [REACH; PMID 27170175]
CSAD (Cysteine sulfinic acid decarboxylase) acts on CAV1 [REACH, Sparser; PMID 28162981]
FBL (rRNA 2'-O-methyltransferase fibrillarin) acts on CAV1 [REACH; PMID 30638115]
FLT4 (Vascular endothelial growth factor receptor 3) acts on CAV1 [BEL-Large-Corpus; PMID 17348685]
FN1 (Fibronectin) acts on CAV1 [REACH; PMID 27259249]
HGF (Hepatocyte growth factor) acts on CAV1 [Sparser; PMID 25148256]
HMGB1 (High mobility group protein B1) acts on CAV1 [REACH, Sparser; PMID 27572515]
IGF1 (Insulin-like growth factor 1) acts on CAV1 [Sparser; PMID 12135605]
KRAS (GTPase KRas) acts on CAV1 [REACH, Sparser; PMID 21318864]
LGALS3 (Galectin-3) acts on CAV1 [REACH; PMID 18347068]
TNF (Tumor necrosis factor) acts on CAV1 [REACH; PMID 25748795]
VIM (Vimentin) acts on CAV1 [REACH, Sparser; PMID 33050149]
ESR2 (Estrogen receptor beta) induces transcription of CAV1 [ExTRI, GEREDB; PMID 12138116, 16423895]
NFE2L2 (Nuclear factor erythroid 2-related factor 2) induces transcription of CAV1 [ExTRI; PMID 22547061, 23637463]
NFKB1 complex induces transcription of CAV1 [ExTRI, GEREDB; PMID 18077459, 21282513]
NFKB1+NFKB2 complex induces transcription of CAV1 [ExTRI, GEREDB; PMID 18077459, 21282513]
NFKB1+REL complex induces transcription of CAV1 [ExTRI, GEREDB; PMID 18077459, 21282513]
NFKB1+RELA complex induces transcription of CAV1 [ExTRI, GEREDB; PMID 18077459, 21282513]
NFKB1+RELB complex induces transcription of CAV1 [ExTRI, GEREDB; PMID 18077459, 21282513]
NFKB2 complex induces transcription of CAV1 [ExTRI, GEREDB; PMID 18077459, 21282513]
NFKB2+REL complex induces transcription of CAV1 [ExTRI, GEREDB; PMID 18077459, 21282513]
NFKB2+RELA complex induces transcription of CAV1 [ExTRI, GEREDB; PMID 18077459, 21282513]
NFKB2+RELB complex induces transcription of CAV1 [ExTRI, GEREDB; PMID 18077459, 21282513]
REL complex induces transcription of CAV1 [ExTRI, GEREDB; PMID 18077459, 21282513]
RELA complex induces transcription of CAV1 [ExTRI, GEREDB; PMID 18077459, 21282513]
RELA+RELB complex induces transcription of CAV1 [ExTRI, GEREDB; PMID 18077459, 21282513]
RELB complex induces transcription of CAV1 [ExTRI, GEREDB; PMID 18077459, 21282513]
REL+RELA complex induces transcription of CAV1 [ExTRI, GEREDB; PMID 18077459, 21282513]
REL+RELB complex induces transcription of CAV1 [ExTRI, GEREDB; PMID 18077459, 21282513]
CUX1 (Homeobox protein cut-like 1) induces transcription of CAV1 [ExTRI; PMID 12679365]
CUX1 (Protein CASP) induces transcription of CAV1 [ExTRI; PMID 12679365]
EWSR1 (RNA-binding protein EWS) induces transcription of CAV1 [ExTRI; PMID 17047056]
FOXO3 (Forkhead box protein O3) induces transcription of CAV1 [ExTRI; PMID 24047697]
KDM5B (Lysine-specific demethylase 5B) induces transcription of CAV1 [IntAct, DoRothEA confidence D; PMID 24937458]
KLF11 (Krueppel-like factor 11) represses transcription of CAV1 [ExTRI, GEREDB; PMID 15531587]
NCOA2 (Nuclear receptor coactivator 2) induces transcription of CAV1 [ExTRI; PMID 23936147]
NR3C1 (Glucocorticoid receptor) induces transcription of CAV1 [GEREDB; PMID 17537407]
RELA (Transcription factor p65) induces transcription of CAV1 [GEREDB; PMID 18077459]
SKIL (Ski-like protein) induces transcription of CAV1 [ExTRI; PMID 19966340]
ZNF91 (Zinc finger protein 91) induces transcription of CAV1 [ExTRI; PMID 17014845]
Transcription factors without a cited paper, each regulates transcription of CAV1: CEBPA, CTCF, FOXP1, GATA2, HNF4A, STAT1, TAL1, TFAP2C [PAZAR, DoRothEA confidence D]; EP300 [ENCODE-distal]; FOS [ENCODE-proximal, PAZAR, DoRothEA confidence D]; FOXA1 [JASPAR, PAZAR, DoRothEA confidence C]; MITF [ARACNe-GTEx, PAZAR, DoRothEA confidence D]; RAD21 [ENCODE-proximal]
Phosphorylation at Tyr6 by EGFR [BEL-Large-Corpus; PMID 15951569]
Phosphorylation at Tyr14 by INS [REACH, Sparser; PMID 25148256, 25748795, 28601906, 29407195, 32082483]; EGFR [BEL-Large-Corpus; PMID 15951569, 16332692]; TGFB1 [REACH; PMID 21829547, 31382626]; IL6 [REACH; PMID 25748795, 27773804]; FLT4 [BEL-Large-Corpus; PMID 17348685]; LGALS3 [REACH; PMID 18347068]; FBL [REACH; PMID 30638115]; AKT1 [REACH; PMID 30024792]; HMGB1 [REACH, Sparser; PMID 27572515]; ALB [REACH; PMID 27170175]; FN1 [REACH; PMID 27259249]; CAV1 [REACH; PMID 27502584]; TNF [REACH; PMID 25748795]; CSAD [REACH, Sparser; PMID 28162981]; VIM [REACH, Sparser; PMID 33050149]; INSR [REACH; PMID 32082483]; CSK [REACH; PMID 25148256]; KRAS [REACH, Sparser; PMID 21318864]; PTK2 [REACH; PMID 30881011]; IGF1 [Sparser; PMID 12135605]; HGF [Sparser; PMID 25148256]
Phosphorylation at Tyr42 by FYN [PhosphoNetworks]